TRNA-queuosine biosynthesis in Faecalibacterium prausnitzii

Class: tRNA modification. Proteins placed by automatic annotation (unreviewed entries).

Member: tRNA-guanosine(34) preQ1 transglycosylase (EC 2.4.2.29). Genes: tgt (FPPS064S07_00940, A0A329TT16)
  7-aminomethyl-7-carbaguanine + guanosine(34) in tRNA = 7-aminomethyl-7-carbaguanosine(34) in tRNA + guanine [RHEA:24104]
Member: S-adenosylmethionine:tRNA ribosyltransferase-isomerase (EC 2.4.99.17). Genes: queA (FPPS064S07_00939, A0A564U3A0)
  7-aminomethyl-7-carbaguanosine(34) in tRNA + S-adenosyl-L-methionine = epoxyqueuosine(34) in tRNA + adenine + L-methionine + 2 H(+) [RHEA:32155]
Member: epoxyqueuosine reductase (EC 1.17.99.6). Genes: queH (FPPS064S07_02066, A0A564SG50)
  epoxyqueuosine(34) in tRNA + AH2 = queuosine(34) in tRNA + A + H2O [RHEA:32159]
